RNA processing > organelle machinery > RNA modification > C-to-U RNA editing > PPR-type RNA editing factor activities > RNA editing factor (DEK36)
Saccharum spontaneum, MapMan bin assignment (PLAZA 5.0)

Identifier: 16.11.3.3.4.36
Parent bin: RNA processing > organelle machinery > RNA modification > C-to-U RNA editing > PPR-type RNA editing factor activities

Genes assigned to this bin (3):
- Sspon.01G0029530-1A
- Sspon.01G0029530-2B
- Sspon.01G0029530-3D
